One subsystem of AGORA2 Paenibacillus ihuae GD6, a genome-scale metabolic model of Paenibacillus ihuae GD6, version 2.01: 17 reactions and 17 genes.
Reactions are grouped by the subsystem they have in other AGORA2 strains.

- L-aspartate + H2O + O2 -> Hydrogen peroxide + Ammonium + Oxaloacetate in the cytoplasm. L-aspartate oxidase (EC 1.4.3.16), encoded by AQR02_RS30400.
- L-aspartate + Fumarate -> H+ + Iminoaspartate + Succinate in the cytoplasm. L-aspartate oxidase (EC 1.4.3.16), no gene assigned.
- L-aspartate + O2 -> Hydrogen peroxide + H+ + Iminoaspartate in the cytoplasm. L-aspartate oxidase (EC 1.4.3.16), encoded by AQR02_RS30400.
- ATP + NAD+ -> ADP + H+ + NADP+ in the cytoplasm. NAD Kinase (EC 2.7.1.23), encoded by AQR02_RS24120.
- dTTP + NAD+ -> dTDP + H+ + NADP+ in the cytoplasm. NAD kinase (dTTP) (EC 2.7.1.23), encoded by AQR02_RS24120.
- ATP + H+ + NMN -> NAD+ + Diphosphate in the cytoplasm. nicotinamide-nucleotide adenylyltransferase (EC 2.7.7.1, 2.7.7.18), encoded by AQR02_RS17640.
- ADP + H+ + NMN -> ATP + N-Ribosylnicotinamide in the cytoplasm. NMN phosphatase (EC 3.1.3.2), encoded by AQR02_RS17640.
- phosphate + N-Ribosylnicotinamide <-> H+ + Nicotinamide + alpha-D-Ribose 1-phosphate in the cytoplasm. Purine-Nucleoside Phosphorylase (EC 2.4.2.-, 2.4.2.1), encoded by AQR02_RS06130 or AQR02_RS16770 or AQR02_RS16765 or AQR02_RS19265.
- H2O + Nicotinamide -> Nicotinate + Ammonium in the cytoplasm. nicotinamidase (EC 3.5.1.19), encoded by AQR02_RS13490 or AQR02_RS06170.
- H+ + Nicotinate + 5-Phospho-alpha-D-ribose 1-diphosphate -> Nicotinate D-ribonucleotide + Diphosphate in the cytoplasm. NAPRTase (EC 2.4.2.11), encoded by AQR02_RS13485.
- ATP + H+ + Nicotinate D-ribonucleotide -> Deamino-NAD+ + Diphosphate in the cytoplasm. Nicotinate-Nucleotide Adenylyltransferase (EC 2.7.7.1, 2.7.7.18), encoded by AQR02_RS04515.
- ATP + Deamino-NAD+ + Ammonium -> AMP + H+ + NAD+ + Diphosphate in the cytoplasm. NAD synthase (nh3) (EC 6.3.1.5, 6.3.5.1), encoded by AQR02_RS24620 or AQR02_RS24625 or AQR02_RS17505.
- ATP + Deamino-NAD+ + L-glutamine + H2O -> AMP + L-glutamate + H+ + NAD+ + Diphosphate in the cytoplasm. NAD Synthase (Glutamine-Hydrolysing) (EC 6.3.5.1), encoded by AQR02_RS17505.
- 5,6-Dimethylbenzimidazole + Nicotinate D-ribonucleotide -> N1-(5-Phospho-alpha-D-ribosyl)-5,6-dimethylbenzimidazole + H+ + Nicotinate in the cytoplasm. Nicotinate-nucleotide dimethylbenzimidazole phosphoribosyltransferase (EC 2.4.2.21), no gene assigned.
- H+ + Nicotinate + alpha-D-Ribose 1-phosphate <-> Nicotinate D-ribonucleoside + phosphate in the cytoplasm. nucleotide phosphatase (EC 2.4.2.1), encoded by AQR02_RS06130 or AQR02_RS16770 or AQR02_RS16765 or AQR02_RS19265.
- H2O + Nicotinate D-ribonucleotide -> Nicotinate D-ribonucleoside + phosphate in the cytoplasm. Nicotinate D-Ribonucleotide Phosphohydrolase (EC 3.1.3.-, 3.1.3.5), encoded by AQR02_RS25200 or AQR02_RS11705.
- 2 H+ + 5-Phospho-alpha-D-ribose 1-diphosphate + quinolinate(2-) -> CO2 + Nicotinate D-ribonucleotide + Diphosphate in the cytoplasm. Nicotinate-Nucleotide Diphosphorylase (Carboxylating) (EC 2.4.2.19), encoded by AQR02_RS30395.

Genes: AQR02_RS30400, AQR02_RS24120, AQR02_RS24620, AQR02_RS24625, AQR02_RS17505, AQR02_RS13485, AQR02_RS17640, AQR02_RS13490, AQR02_RS06170, AQR02_RS04515, AQR02_RS30395, AQR02_RS06130, AQR02_RS16770, AQR02_RS16765, AQR02_RS19265, AQR02_RS25200, AQR02_RS11705

Subsystem: NAD metabolism